EMBL GEMs Staphylococcus gallinarum DSM 20610: Other Amino Acid Metabolism
Organism: Staphylococcus gallinarum DSM 20610
3 reactions and 2 genes.
The model file names no subsystems; reactions are grouped by the subsystem or pathway that their identifiers have in BiGG, VMH, KEGG or MetaCyc, so a group may be only a fragment of its pathway.

1. Choline dehydrogenase, EC 1.1.1.1
   Choline + NAD+ => Betaine aldehyde + H+ + NADH  (cytosol)
   Genes: betA

2. D amino acid oxidase, EC 1.4.3.3
   D-Alanine + H2O + O2 => Hydrogen peroxide + Ammonium + Pyruvate  (cytosol)
   Genes: WP_042739616.1

3. NH4OH dissociation
   H+ + Ammonium hydroxide <=> H2O + Ammonium  (cytosol)